Organism: Mycetocola zhadangensis. Proteins placed by automatic annotation (unreviewed entries).

Member: D-alanine--D-alanine ligase (EC 6.3.2.4). Genes: ddl (D9V28_07415, A0A3L7J0R8), ddl (D9V28_02965, A0A3L7JBF9)
  2 D-alanine + ATP = D-alanyl-D-alanine + ADP + phosphate + H(+) [RHEA:11224]
Member: UDP-N-acetylmuramate dehydrogenase (EC 1.3.1.98). Genes: murB (D9V28_14730, A0A3L7IS40)
  UDP-N-acetyl-alpha-D-muramate + NADP(+) = UDP-N-acetyl-3-O-(1-carboxyvinyl)-alpha-D-glucosamine + NADPH + H(+) [RHEA:12248]
Member: glutamate racemase (EC 5.1.1.3). Genes: murI (D9V28_02535, A0A3L7J4X3)
  L-glutamate = D-glutamate [RHEA:12813]
Member: UDP-N-acetylmuramoyl-L-alanine--D-glutamate ligase (EC 6.3.2.9). Genes: murD (D9V28_05530, A0A3L7J6G8)
  UDP-N-acetyl-alpha-D-muramoyl-L-alanine + D-glutamate + ATP = UDP-N-acetyl-alpha-D-muramoyl-L-alanyl-D-glutamate + ADP + phosphate + H(+) [RHEA:16429]
Member: UDP-N-acetylglucosamine 1-carboxyvinyltransferase (EC 2.5.1.7). Genes: murA (D9V28_02950, A0A3L7J5N4)
  phosphoenolpyruvate + UDP-N-acetyl-alpha-D-glucosamine = UDP-N-acetyl-3-O-(1-carboxyvinyl)-alpha-D-glucosamine + phosphate [RHEA:18681]
Member: UDP-N-acetylmuramate--L-alanine ligase (EC 6.3.2.8). Genes: murC (D9V28_05515, A0A3L7J786)
  UDP-N-acetyl-alpha-D-muramate + L-alanine + ATP = UDP-N-acetyl-alpha-D-muramoyl-L-alanine + ADP + phosphate + H(+) [RHEA:23372]
Member: UDP-N-acetylmuramoyl-tripeptide--D-alanyl-D-alanine ligase (EC 6.3.2.10). Genes: murF (D9V28_05540, A0A3L7J742)
  D-alanyl-D-alanine + UDP-N-acetyl-alpha-D-muramoyl-L-alanyl-gamma-D-glutamyl-meso-2,6-diaminopimelate + ATP = UDP-N-acetyl-alpha-D-muramoyl-L-alanyl-gamma-D-glutamyl-meso-2,6-diaminopimeloyl-D-alanyl-D-alanine + ADP + phosphate + H(+) [RHEA:28374]
Member: phospho-N-acetylmuramoyl-pentapeptide-transferase (EC 2.7.8.13). Genes: mraY (D9V28_05535, A0A3L7J6E7)
  UDP-N-acetyl-alpha-D-muramoyl-L-alanyl-gamma-D-glutamyl-meso-2,6-diaminopimeloyl-D-alanyl-D-alanine + di-trans,octa-cis-undecaprenyl phosphate = di-trans,octa-cis-undecaprenyl diphospho-N-acetyl-alpha-D-muramoyl-L-alanyl-D-glutamyl-meso-2,6-diaminopimeloyl-D-alanyl-D-alanine + UMP [RHEA:28386]
Member: undecaprenyldiphospho-muramoylpentapeptide beta-N-acetylglucosaminyltransferase (EC 2.4.1.227). Genes: murG (D9V28_05520, A0A3L7J7F5)
  di-trans,octa-cis-undecaprenyl diphospho-N-acetyl-alpha-D-muramoyl-L-alanyl-D-glutamyl-meso-2,6-diaminopimeloyl-D-alanyl-D-alanine + UDP-N-acetyl-alpha-D-glucosamine = di-trans,octa-cis-undecaprenyl diphospho-[N-acetyl-alpha-D-glucosaminyl-(1->4)]-N-acetyl-alpha-D-muramoyl-L-alanyl-D-glutamyl-meso-2,6-diaminopimeloyl-D-alanyl-D-alanine + UDP + H(+) [RHEA:31227]
Member: lipid II isoglutaminyl synthase (glutamine-hydrolyzing) (EC 6.3.5.13); glutaminase (EC 3.5.1.2). Genes: gatD (D9V28_04255, A0A3L7J6H4)
  beta-D-GlcNAc-(1->4)-Mur2Ac(oyl-L-Ala-gamma-D-Glu-L-Lys-D-Ala-D-Ala)-di-trans,octa-cis-undecaprenyl diphosphate + L-glutamine + ATP + H2O = beta-D-GlcNAc-(1->4)-Mur2Ac(oyl-L-Ala-D-isoglutaminyl-L-Lys-D-Ala-D-Ala)-di-trans,octa-cis-undecaprenyl diphosphate + L-glutamate + ADP + phosphate + H(+) [RHEA:57928]
  L-glutamine + H2O = L-glutamate + NH4(+) [RHEA:15889]
Other members. Genes: murE (D9V28_13600, A0A3L7IT98)

Pathway: peptidoglycan biosynthesis (cell wall biogenesis) in Mycetocola zhadangensis.
